Tetrahydrofolate biosynthesis in Alteracholeplasma palmae J233

Class: Cofactor biosynthesis. Proteins placed by automatic annotation (unreviewed entries).

Other members. Genes: folA (BN85408800, U4KL33)
